Tocopherol biosynthesis in Oryza punctata

Class: Cofactor biosynthesis. Proteins placed by automatic annotation (unreviewed entries).

Other members. Genes: OPUNC06G20490 (A0A0E0LDZ9), OPUNC06G21180 (A0A0E0LE84), OPUNC07G18640 (A0A0E0LMK5)
